Minicystis-rosea (paromita98/RECONSTRUCTION-OF-GENOME-SCALE-METABOLIC-MODEL): 2-methylcitrate cycle I
Organism: Minicystis rosea
7 reactions and 3 genes.

reaction | equation | compartment | EC | gene rule | PMID
(2S,3R)-3-hydroxybutane-1,2,3-tricarboxylate pyruvate-lyase (succinate-forming) | Methylisocitrate <-> Pyruvate + Succinate | cytosol | 4.1.3.30 | - | -
methyisocitrate lyase, mitochondrial | 2-Methylcitrate <-> Pyruvate + Succinate | cytosol | 4.1.3.30 | - | -
Propanoate:CoA ligase (AMP-forming) | ATP + CoA + Propionate -> H+ + AMP + PPi + Propionyl-CoA | cytosol | 6.2.1.17 | NZ_CP016211_1_10889670_10887721 or NZ_CP016211_1_9541876_9543804 | -
propanoyl-CoA:oxaloacetate C-propanoyltransferase (thioester-hydrolysing, 1-carboxyethyl-forming) | H2O + Oxaloacetate + Propionyl-CoA -> H+ + CoA + 2-Methylcitrate | cytosol | 2.3.3.5, 4.1.3.31 | - | -
ATP:propanoate adenylyltransferase | ATP + Propionate -> PPi + Propionyladenylate | cytosol | 6.2.1.17 | NZ_CP016211_1_10889670_10887721 or NZ_CP016211_1_9541876_9543804 | -
Propionyladenylate:CoA propionyltransferase | CoA + Propionyladenylate -> H+ + AMP + Propionyl-CoA | cytosol | 6.2.1.17 | NZ_CP016211_1_10889670_10887721 or NZ_CP016211_1_9541876_9543804 | -
(2S,3R)-3-Hydroxybutane-1,2,3-tricarboxylate hydro-lyase | Methylisocitrate <-> H2O + cis-2-Methylaconitate | cytosol | 4.2.1.99 | NZ_CP016211_1_10531567_10528847 | -